RNA processing > RNA surveillance > mRNA deadenylation-dependent decay > mRNA decapping complex > regulatory component DCP1
Micromonas commoda, MapMan bin assignment (PLAZA 5.0)

Identifier: 16.4.2.2.1
Parent bin: RNA processing > RNA surveillance > mRNA deadenylation-dependent decay > mRNA decapping complex

Genes assigned to this bin (1):
- MCO02G206
